Solute transport > primary active transport > P-type ATPase superfamily > P2 family
Phyllostachys edulis, MapMan bin assignment (PLAZA 5.0)

Identifier: 24.1.2.2
Parent bin: Solute transport > primary active transport > P-type ATPase superfamily
Child terms with annotated genes: Solute transport > primary active transport > P-type ATPase superfamily > P2 family > P2A-type calcium cation-transporting ATPase (ECA) (7); Solute transport > primary active transport > P-type ATPase superfamily > P2 family > P2B-type calcium cation-transporting ATPase (ACA) (23)

Solute transport > primary active transport > P-type ATPase superfamily > P2 family > P2A-type calcium cation-transporting ATPase (ECA) (7):
- PH02Gene00129
- PH02Gene06214
- PH02Gene40425
- PH02Gene34431
- PH02Gene18591
- PH02Gene07493
- PH02Gene04955

Solute transport > primary active transport > P-type ATPase superfamily > P2 family > P2B-type calcium cation-transporting ATPase (ACA) (23):
PH02Gene23032, PH02Gene16956, PH02Gene11901, PH02Gene24301, PH02Gene41028, PH02Gene12650, PH02Gene01191, PH02Gene32798, PH02Gene16958, PH02Gene33073, PH02Gene28100, PH02Gene34105, PH02Gene02229, PH02Gene29898, PH02Gene26842, PH02Gene15831, PH02Gene42170, PH02Gene15983, PH02Gene10168, PH02Gene07093, PH02Gene43361, PH02Gene50810, PH02Gene43358
